Exchange and demand reactions in Brachyspira murdochii DSM 12563
Subsystem of EMBL GEMs Brachyspira murdochii DSM 12563, a genome-scale metabolic model of Brachyspira murdochii DSM 12563. It holds 154 reactions.

Boundary reactions, extracellular space, both ways: (S)-Propane-1,2-diol; D-Glucose; H2O; 2',3'-Cyclic AMP; 2',3'-Cyclic CMP; 2',3'-Cyclic GMP; 2',3'-Cyclic UMP; H+; 2-Oxobutanoate; 2-Phosphoglycolate; L-Leucine; 3 Hydroxyphenylacetic acid; 3-Methylbutanoic acid; L-alanine-D-glutamate-meso-2,6-diaminoheptanedioate; 4-Aminobenzoate; L-Alanine; Chloride; L-alanine-D-glutamate-meso-2,6-diaminoheptanedioate-D-alanine; L-Arabinose; L Arabinitol; 4-Aminobutanoate; Acetoacetate; Acetaldehyde; N-Acetyl-D-glucosamine; Acetate; Choline; Phosphate; Ammonium; Adenine; L-Malate; D-Alanyl-D-alanine; L-Asparagine; D-Alanine; Glycine; L-Serine; L-Threonine; L-Arginine; Cys-Gly; N-Acetyl-D-glucosamine(anhydrous)N-Acetylmuramic acid; D Arabinose; Fe3+; Arbutin; L-Lysine; Ornithine; Potassium; L-Proline; Cellobiose; Methanol; Alpha Methyl D glucoside; Beta Methylglucoside; Butyrate (n-C4:0); Benzoate; Calcium; 1,5-Diaminopentane; Cellulose (n=6 repeating units); Magnesium; Mn2+; Co2+; Zinc; Succinate; Formate; Oxalate; CO2; Cu2+; Hydrogen cyanide; O2; L-Glutamate; Cytidine; Decanoate (n-C10:0); Deoxyribose; D-Serine; D-Galacturonate; Ethanol; H2; Fe2+; Folate; D-Fructose; L-Fucose; Fumarate; D-Glucose 1-phosphate; Alpha-D-Galactose 1-phosphate; D-Galactose; Reduced glutathione; D-Gluconate; D-Glucuronate; Beta-1,3/1,4-glucan (Barley, n=6, Glc beta1->3,4 Glc); Beta-1,3/1,4-glucan (Barley, n=4, Glc beta1->3,4 Glc); D-Glyceraldehyde; Glycolate; Glycerol; 4-Amino-4-deoxy-L-arabinose modified core oligosaccharide lipid A (G. metallireducens, variant 1); Guanosine; Oxidized glutathione; Hydrogen peroxide; Guanine; Hydrogen sulfide; 4-Hydroxyphenylacetate; Hydroquinone; Hypoxanthine; Hexanoate (n-C6:0); Taurine; Indole 3 acetaldehyde; L-Isoleucine; Myo-Inositol; KDO(2)-lipid IV(A); Lactose; L-alanine-L-glutamate; KDO(2)-lipid (A); L-Lactate; Laminaribiose; D-Mannose 1-phosphate; Melibiose; L-Methionine; Molybdate; Undecaprenyl diphosphate; Methanesulfonate; NMN; Nitrite; Nitrate; Undecaprenyl diphosphate galactose-rhamnose-mannose-abequose-acetyl; Octanoate (n-C8:0); (R)-Pantothenate; Propionate (n-C3:0); D-O-Phosphoserine; Putrescine; Pyruvate; Sulfate; L-Valine; Raffinose; Ribitol; Spermidine; Thiocyanate; Urea; D-Ribose; D-Sorbitol; Sulfite; Sulfur; Sucrose; Thiamin; Toluene; Trehalose; Thiosulfate; Undecaprenyl phosphate; Xanthine; Xanthosine; Xylan (4 backbone units, 1 glcur side chain); Xylotriose; Xylobiose.

Boundary reactions, cytosol, leaves the system: 4-Hydroxy-benzyl alcohol; 5'-deoxyribose; Aminoacetaldehyde; Lipoate (protein bound); Molybdate; Oxamate.